# Exopolysaccharide biosynthesis - Roseinatronobacter bogoriensis subsp. barguzinensis
KEGG pathway rbg00543
Organism: Roseinatronobacter bogoriensis subsp. barguzinensis (Prokaryotes > Bacteria > Alphaproteobacteria > Roseinatronobacter)
Projected from a reference pathway through KEGG orthologs, so not all of it need apply to this organism.
Class: Metabolism > Glycan biosynthesis and metabolism

## Genes
cysE (BG454_12660): serine O-acetyltransferase [K00640; EC 2.3.1.30]
BG454_01485: sugar transferase [K16566]
BG454_15925: hypothetical protein [K16566]
BG454_15930: glycosyltransferase family 2 protein [K16557; EC 2.4.-.-]
BG454_01505: glycosyltransferase family 2 protein [K16557; EC 2.4.-.-]
BG454_15935: glycosyl transferase family 1 [K16558; EC 2.-.-.-]
BG454_01500: glycosyl transferase [K16558; EC 2.-.-.-]
BG454_15905: glycosyltransferase [K16556; EC 2.4.-.-]
BG454_01495: glycosyl transferase family A [K16555; EC 2.4.-.-]
BG454_15910: hypothetical protein [K16555; EC 2.4.-.-]
BG454_07335: glycosyltransferase family 2 protein [K16562; EC 2.4.-.-]
